EMBL GEMs Waddlia chondrophila WSU 86 1044: Lipopolysaccharide Biosynthesis / Recycling
Organism: Waddlia chondrophila WSU 86 1044
39 reactions and 17 genes.
The model file names no subsystems; reactions are grouped by the subsystem or pathway that their identifiers have in BiGG, VMH, KEGG or MetaCyc, so a group may be only a fragment of its pathway.

reaction | equation | compartment | EC | gene rule | PMID
3-deoxy -D-manno-octulosonic -acid 8-phosphate synthase | D-Arabinose 5-phosphate + H2O + Phosphoenolpyruvate => 3-Deoxy-D-manno-octulosonate 8-phosphate + Phosphate | cytosol | 2.5.1.55 | WP_079891192.1 | -
3-deoxy-manno-octulosonate-8-phosphatase | H2O + 3-Deoxy-D-manno-octulosonate 8-phosphate => 3-Deoxy-D-manno-2-octulosonate + Phosphate | cytosol | 3.1.3.45 | - | -
3-deoxy-manno-octulosonate cytidylyltransferase | CTP + 3-Deoxy-D-manno-2-octulosonate => CMP-3-deoxy-D-manno-octulosonate + Diphosphate | cytosol | 2.7.7.38 | WP_013182177.1 | -
3-deoxy-D-manno-octulosonic acid transferase | CMP-3-deoxy-D-manno-octulosonate + 2,3,2'3'-Tetrakis(beta-hydroxymyristoyl)-D-glucosaminyl-1,6-beta-D-glucosamine 1,4'-bisphosphate => CMP + H+ + KDO-lipid IV(A) | cytosol | 2.4.99.12 | WP_013182147.1 | -
3-deoxy-D-manno-octulosonic acid transferase | CMP-3-deoxy-D-manno-octulosonate + KDO-lipid IV(A) => CMP + H+ + KDO(2)-lipid IV(A) | cytosol | 2.4.99.13 | WP_013182147.1 | -
3-deoxy-D-manno-octulosonic acid transferase (glucosediaminyl) | CMP-3-deoxy-D-manno-octulosonate + KDO-lipid IV(A) (glucosediaminyl) => CMP + H+ + KDO(2)-lipid IV(A) (glucosediaminyl) | cytosol | - | WP_013182147.1 | -
Endotoxin Synthesis (lauroyl transferase) (glucosediaminyl) | Dodecanoyl-ACP (n-C12:0ACP) + KDO(2)-lipid IV(A) (glucosediaminyl) => Acyl carrier protein + KDO(2)-lipid IV(A) with laurate (glucosediaminyl) | cytosol | - | - | -
UDP-N-acetylglucosamine acyltransferase | (R)-3-Hydroxytetradecanoyl-[acyl-carrier protein] + UDP-N-acetyl-D-glucosamine <=> Acyl carrier protein + UDP-3-O-(3-hydroxytetradecanoyl)-N-acetylglucosamine | cytosol | 2.3.1.129 | WP_013182565.1 | -
UDP-2-N-acetylglucose-2,3-diamine acyltransferase | (R)-3-Hydroxytetradecanoyl-[acyl-carrier protein] + UDP-2-N-acetylglucose-2,3-diamine <=> Acyl carrier protein + H+ + UDP-3-N-(3-hydroxytetradecanoyl)-2-N-acetylglucosediamine | cytosol | - | WP_013182565.1 | -
UDP-3-N-2-N-acetylglucosediamine deacetylase | H2O + UDP-3-N-(3-hydroxytetradecanoyl)-2-N-acetylglucosediamine => Acetate + UDP-3-N-(3-hydroxytetradecanoyl)-glucose-2,3-diamine | cytosol | - | - | -
UDP-3-N-(3-hydroxymyristoyl)glucosediamine 2-N-acyltransferase | (R)-3-Hydroxytetradecanoyl-[acyl-carrier protein] + UDP-3-N-(3-hydroxytetradecanoyl)-glucose-2,3-diamine => Acyl carrier protein + H+ + UDP-2,3-bis(3-hydroxytetradecanoyl)glucosediamine | cytosol | - | WP_013182263.1 | -
Lipid A disaccaride synthase (glucosediaminyl) | 2,3-Bis(3-hydroxytetradecanoyl)-beta-D-glucosediamine 1-phosphate + UDP-2,3-bis(3-hydroxytetradecanoyl)glucosediamine => H+ + UDP + Lipid A Disaccharide (glucosediaminyl) | cytosol | - | WP_013181510.1 | -
Tetraacyldisaccharide 4'kinase (glucosediaminyl) | ATP + Lipid A Disaccharide (glucosediaminyl) => ADP + H+ + 2,3,2'3'-Tetrakis(beta-hydroxymyristoyl)-D-glucosaminyl-1,6-beta-D-glucosediaminyl 1,4'-bisphosphate | cytosol | - | WP_013182777.1 | -
3-deoxy-D-manno-octulosonic acid transferase (glucosediaminyl) | CMP-3-deoxy-D-manno-octulosonate + 2,3,2'3'-Tetrakis(beta-hydroxymyristoyl)-D-glucosaminyl-1,6-beta-D-glucosediaminyl 1,4'-bisphosphate => CMP + H+ + KDO-lipid IV(A) (glucosediaminyl) | cytosol | - | WP_013182147.1 | -
UDP-N-2,N-3-di-(3-hydroxyacyl)glucosediamine pyrophosphatase | H2O + UDP-2,3-bis(3-hydroxytetradecanoyl)glucosediamine => 2 H+ + UMP + 2,3-Bis(3-hydroxytetradecanoyl)-beta-D-glucosediamine 1-phosphate | cytosol | - | - | -
UDP-3-O-acetylglucosamine deacetylase | H2O + UDP-3-O-(3-hydroxytetradecanoyl)-N-acetylglucosamine => Acetate + UDP-3-O-(3-hydroxytetradecanoyl)-D-glucosamine | cytosol | 3.5.1.108 | WP_013182567.1 | -
UDP-3-O-(3-hydroxymyristoyl)glucosamine acyltransferase | (R)-3-Hydroxytetradecanoyl-[acyl-carrier protein] + UDP-3-O-(3-hydroxytetradecanoyl)-D-glucosamine => Acyl carrier protein + H+ + UDP-2,3-bis(3-hydroxytetradecanoyl)glucosamine | cytosol | 2.3.1.191 | WP_013182263.1 | -
Lipid A disaccaride synthase | 2,3-Bis(3-hydroxytetradecanoyl)-beta-D-glucosaminyl 1-phosphate + UDP-2,3-bis(3-hydroxytetradecanoyl)glucosamine => H+ + Lipid A Disaccharide + UDP | cytosol | 2.4.1.182 | WP_013181510.1 | -
Tetraacyldisaccharide 4'kinase | ATP + Lipid A Disaccharide => ADP + H+ + 2,3,2'3'-Tetrakis(beta-hydroxymyristoyl)-D-glucosaminyl-1,6-beta-D-glucosamine 1,4'-bisphosphate | cytosol | 2.7.1.130 | WP_013182777.1 | -
UDP-sugar hydrolase | H2O + UDP-2,3-bis(3-hydroxytetradecanoyl)glucosamine => 2 H+ + 2,3-Bis(3-hydroxytetradecanoyl)-beta-D-glucosaminyl 1-phosphate + UMP | cytosol | 3.6.1.54 | - | -
Endotoxin Synthesis (myristoyl transferase) (glucosediaminyl) | Myristoyl-ACP (n-C14:0ACP) + KDO(2)-lipid IV(A) with laurate (glucosediaminyl) => Acyl carrier protein + KDO(2)-lipid (A) (glucosediaminyl) | cytosol | - | - | -
Heptosyltransferase I (LPS core synthesis) (glucosediaminyl) | ADP-L-glycero-D-manno-heptose + KDO(2)-lipid (A) (glucosediaminyl) => ADP + H+ + Heptosyl-kdo2-lipidA (glucosediaminyl) | cytosol | - | WP_013181994.1 | -
Heptosyltransferase II (LPS core synthesis) (glucosediaminyl) | ADP-L-glycero-D-manno-heptose + Heptosyl-kdo2-lipidA (glucosediaminyl) => ADP + H+ + Heptosyl-heptosyl-kdo2-lipidA (glucosediaminyl) | cytosol | - | WP_013182831.1 | -
Glucosyltransferase (LPS core synthesis) (glucosediamine) (glucosyl-(1->4Hep1)-heptosyl-(1->3)-heptosyl-(1->5)-kdo2-lipidA) | UDPglucose + Heptosyl-heptosyl-kdo2-lipidA (glucosediaminyl) => H+ + UDP + Glucosyl-heptosyl-heptosyl-kdo2-lipidA (glucosediamine) | cytosol | - | WP_013181147.1 | -
Heptosyltransferase (LPS core synthesis) (glucosediamine) (heptosyl-(1->3Hep2)-glucosyl-(1->4Hep1)-heptosyl-(1->3)-heptosyl-(1->5)-kdo2-lipidA) | ADP-L-glycero-D-manno-heptose + Glucosyl-heptosyl-heptosyl-kdo2-lipidA (glucosediamine) => ADP + H+ + Heptosyl-glucosyl-heptosyl-heptosyl-kdo2-lipidA (glucosediamine) | cytosol | - | - | -
Geobacter metallireucens modelified lipid A transport via ABC system (periplasm) | ATP [cytosol] + H2O [cytosol] + Heptosyl-glucosyl-heptosyl-heptosyl-kdo2-lipidA (glucosediamine) [cytosol] => ADP [cytosol] + H+ [cytosol] + Phosphate [cytosol] + Heptosyl-glucosyl-heptosyl-heptosyl-kdo2-lipidA (glucosediamine) [periplasm] | several | - | WP_013182392.1 | -
4-amino-4-deoxy-L-arabinotransferase (LPS lipid A modification, periplasmic face of membrane)) | Undecaprenyl phosphate-4-amino-4-deoxy-L-arabinose + Heptosyl-glucosyl-heptosyl-heptosyl-kdo2-lipidA (glucosediamine) => Undecaprenyl phosphate + 4-Amino-4-deoxy-L-arabinose modified core oligosaccharide lipid A (G. metallireducens, variant 2) | periplasm | - | - | -
G. metallireducens core lipid A transport via ABC system (periplasm to extracellular) | ATP [cytosol] + H2O [cytosol] + 4-Amino-4-deoxy-L-arabinose modified core oligosaccharide lipid A (G. metallireducens, variant 2) [periplasm] => ADP [cytosol] + H+ [cytosol] + Phosphate [cytosol] + 4-Amino-4-deoxy-L-arabinose modified core oligosaccharide lipid A (G. metallireducens, variant 2) [extracellular space] | several | - | - | -
Undecaprenyl phosphate transport (cytoplasm to periplasm) | Undecaprenyl phosphate [periplasm] => Undecaprenyl phosphate [cytosol] | several | - | - | -
Sedoheptulose 7-phosphate isomerase | Sedoheptulose 7-phosphate => D-Glycero-D-manno-heptose 7-phosphate | cytosol | 5.3.1.28 | WP_013182778.1 | -
D-glycero-D-manno-heptose 7-phosphate kinase | ATP + D-Glycero-D-manno-heptose 7-phosphate => ADP + D-Glycero-D-manno-heptose 1,7-bisphosphate + H+ | cytosol | - | WP_013181905.1 | -
D-glycero-D-manno-heptose 1,7-bisphosphate phosphatase | D-Glycero-D-manno-heptose 1,7-bisphosphate + H2O => D-Glycero-D-manno-heptose 1-phosphate + Phosphate | cytosol | - | - | -
D-glycero-D-manno-hepose 1-phosphate adenyltransferase | ATP + D-Glycero-D-manno-heptose 1-phosphate + H+ => ADP-D-glycero-D-manno-heptose + Diphosphate | cytosol | 2.7.7.70 | WP_013181905.1 | -
ADP-D-glycero-D-manno-heptose epimerase | ADP-D-glycero-D-manno-heptose => ADP-L-glycero-D-manno-heptose | cytosol | 5.1.3.20 | WP_013181904.1 | -
UDP-N-acetylglucosamine 3-dehydrogenase, NAD-dependent | NAD+ + UDP-N-acetyl-D-glucosamine <=> H+ + NADH + UDP-2-acetamido-2-deoxy-alpha-D-ribo-hexopyranos-3-ulose | cytosol | - | - | -
UDP-2-acetamido-2-deoxy-alpha-D-ribo-hexopyranos-3-ulose 3-aminotransferase | L-Glutamate + UDP-2-acetamido-2-deoxy-alpha-D-ribo-hexopyranos-3-ulose <=> 2-Oxoglutarate + UDP-2-N-acetylglucose-2,3-diamine | cytosol | - | WP_013182862.1 | -
UDP-4''-ketopentose:UDP-4-amino-4-deoxy-L-arabinose aminotransferase | L-Glutamate + UDP-4-keto-pyranose <=> 2-Oxoglutarate + Uridine 5''-diphospho-{beta}-4-deoxy-4-amino-L-arabinose | cytosol | 2.6.1.87 | WP_013181448.1 | -
UDP-glucuronate C-4'' decarboxylase | NAD+ + UDP-D-glucuronate => CO2 + NADH + UDP-4-keto-pyranose | cytosol | 1.1.1.305 | - | -
Transport (cytoplasm to periplasm) | Undecaprenyl phosphate-4-amino-4-deoxy-L-arabinose [cytosol] => Undecaprenyl phosphate-4-amino-4-deoxy-L-arabinose [periplasm] | several | - | - | -

Genes: WP_013181904.1, WP_013181147.1, WP_013182392.1, WP_013181905.1, WP_013181994.1, WP_013182831.1, WP_013182177.1, WP_079891192.1, WP_013181510.1, WP_013182147.1, WP_013182778.1, WP_013182777.1, WP_013182263.1, WP_013182862.1, WP_013182565.1, WP_013181448.1, WP_013182567.1